# DNA damage response > homologous recombination repair (HR) > repair factor (MDC1)

Organism: Allium sativum
Source: MapMan bin assignment (PLAZA 5.0)

Genes assigned to this bin (1):
- Asa6G03581

Identifier: 14.3.5
Parent bin: DNA damage response > homologous recombination repair (HR)
